Cationic antimicrobial peptide (CAMP) resistance - Methylophilus sp. TWE2
KEGG pathway meu01503
Organism: Methylophilus sp. TWE2 (Prokaryotes > Bacteria > Betaproteobacteria > Methylophilus)
Projected from a reference pathway through KEGG orthologs, so not all of it need apply to this organism.
Class: Human Diseases > Drug resistance: antimicrobial

Cationic antimicrobial peptides (CAMPs) play an important role in host defense against microbial infection and are key components of the innate immune response. These are found among all classes of life ranging from prokaryotes to humans. In addition to the natural peptides, thousands of synthetic variants have been produced. CAMPs weaken the integrity of the bacterial inner and outer membranes and subsequently kill bacterial cells. On the other hand, bacteria have developed a number of mechanisms against CAMPs. These resistance mechanisms include decreased affinity to CAMPs by substitution of anionic cell surface constituents with cationic molecules; biosynthesis and crosslinking of cell envelope components; external trapping mechanisms that bind or neutralize the CAMPs by direct secretion of proteins, or the release of CAMPs binding molecules from the host cell surface; membrane efflux pumps; and production of peptidases.

## Interactions and regulation (reference wiring, genes placed by orthology)
* ACJ67_00635 [acrA] group (ACJ67_00635 [acrA], ACJ67_01180 [acrA], ACJ67_02875 [acrA], ACJ67_11590 [acrA], ACJ67_13190 [acrA]) binds ACJ67_00640 [acrB] group (ACJ67_00640 [acrB], ACJ67_01175 [acrB], ACJ67_02880 [acrB], ACJ67_11595 [acrB], ACJ67_13195 [acrB]).
* The complex of ACJ67_00635 [acrA] group + ACJ67_00640 [acrB] group binds ACJ67_00900 [tolC]/ACJ67_12150 [tolC]/ACJ67_13575 [tolC].
* ACJ67_05890 [lpxA] activates KDO2-lipid A.

## Genes
* ACJ67_00830: sulfatase [K03760; EC 2.7.8.43]
* ACJ67_02185: sulfatase [K03760; EC 2.7.8.43]
* ACJ67_13510: sulfatase [K03760; EC 2.7.8.43]
* ACJ67_07205: N-acetylmuramoyl-L-alanine amidase [K01448; EC 3.5.1.28]
* ACJ67_01650: peptidase [K04771; EC 3.4.21.107]
* ACJ67_06475: serine protease [K04771; EC 3.4.21.107]
* ACJ67_11235: protease Do [K04771; EC 3.4.21.107]
* ACJ67_14330: DSBA oxidoreductase [K03673; EC 1.8.4.15]
* ACJ67_11970: peptidylprolyl isomerase [K03767; EC 5.2.1.8]
* ACJ67_00635: hypothetical protein [K03585]
* ACJ67_01180: hemolysin D [K03585]
* ACJ67_02875: secretion protein HlyD [K03585]
* ACJ67_11590: RND transporter MFP subunit [K03585]
* ACJ67_13190: metal transporter [K03585]
* ACJ67_00640: ACR/RND family transmembrane transporter [K18138]
* ACJ67_01175: multidrug transporter AcrB [K18138]
* ACJ67_02880: RND transporter [K18138]
* ACJ67_11595: RND transporter [K18138]
* ACJ67_13195: acriflavin resistance protein [K18138]
* ACJ67_00900: transporter [K12340]
* ACJ67_12150: transporter [K12340]
* ACJ67_13575: type I secretion protein TolC [K12340]
* ACJ67_05890: UDP-N-acetylglucosamine acyltransferase [K00677; EC 2.3.1.129]
